# Inositol phosphate metabolism - Methylophaga thalassica
KEGG pathway mtha00562
Organism: Methylophaga thalassica (Prokaryotes > Bacteria > other Gammaproteobacteria > Methylophaga)
The steps and any description are KEGG's general ones. This genome's genes are matched to them by orthology.
Class: Metabolism > Carbohydrate metabolism

Reactions:
  1D-myo-Inositol 3-phosphate => myo-Inositol. 1D-myo-Inositol 3-phosphate + H2O <=> myo-Inositol + Orthophosphate (R01187, EC 3.1.3.25). Catalysed by myo-inositol-1(or 4)-monophosphatase: VSX76_04220, VSX76_06825.
  Inositol 1-phosphate => myo-Inositol. Inositol 1-phosphate + H2O <=> myo-Inositol + Orthophosphate (R01185, EC 3.1.3.25). Catalysed by myo-inositol-1(or 4)-monophosphatase: VSX76_04220, VSX76_06825.
  Glycerone phosphate => D-Glyceraldehyde 3-phosphate. D-Glyceraldehyde 3-phosphate <=> Glycerone phosphate (R01015, EC 5.3.1.1). Catalysed by triosephosphate isomerase (TIM): tpiA (VSX76_13395).
  myo-Inositol 4-phosphate => myo-Inositol. myo-Inositol 4-phosphate + H2O <=> myo-Inositol + Orthophosphate (R01186, EC 3.1.3.25). Catalysed by myo-inositol-1(or 4)-monophosphatase: VSX76_04220, VSX76_06825.
  Phytic acid => D-myo-Inositol 1,2,4,5,6-pentakisphosphate. Phytic acid + H2O <=> D-myo-Inositol 1,2,4,5,6-pentakisphosphate + Orthophosphate (R03371, EC 3.1.3.8). Catalysed by 3-phytase: VSX76_10020.
